MapMan bin: Vesicle trafficking > post-Golgi trafficking > target membrane fusion > membrane fusion complexes > R-type SNARE longin components > SEC22-group component
Species: Lactuca sativa
Database: MapMan bin assignment (PLAZA 5.0)
Identifier: 22.3.5.1.5.3
Parent bin: Vesicle trafficking > post-Golgi trafficking > target membrane fusion > membrane fusion complexes > R-type SNARE longin components

Genes assigned to this bin (3):
- Lsat_1_v5_gn_5_136820
- Lsat_1_v5_gn_1_37780
- Lsat_1_v5_gn_2_131881
